Synthesis of IP2, IP, and Ins in the cytosol

Organism: Sus scrofa
Source: Reactome R-SSC-1855183; GO: inositol phosphate metabolic process (GO:0043647)

Inferred computationally, by protein orthology, from the curated human pathway; names of forms and residue numbers follow that pathway's proteins.

References, PMID: 11331907, 17068342, 20414202, 15024000

Parent pathway: Inositol phosphate metabolism

Steps, following the curated links (steps without a link are placed after those that make their inputs):

Step 1. I(1,3,4)P3 is dephosphorylated to I(3,4)P2 by INPP1 in the cytosol
Inputs: H2O + I(1,3,4)P3
Outputs: I(3,4)P2 + Pi
Compartment: cytosol
Enzyme or catalyst: INPP1:Mg2+, inositol-1,3,4-trisphosphate 1-phosphatase activity (EC 3.1.3)
Where:
  I(1,3,4)P3 = 1D-myo-inositol 1,3,4-trisphosphate(6-)
  I(3,4)P2 = 1D-myo-inositol 3,4-biphosphate(4-)
  INPP1:Mg2+ = complex of INPP1, Mg2+
References, PMID: 8390685
Follows, from another pathway: I(1,3,4,5)P4 is dephosphorylated to I(1,3,4)P3 by INPP5[3]/ITPK1 in the cytosol (in Synthesis of IP3 and IP4 in the cytosol); I(1,3,4,5)P4 is dephosphorylated to I(1,3,4)P3 by INPP5B at the plasma membrane (in Synthesis of IP3 and IP4 in the cytosol); I(1,3,4,6)P4 is dephosphorylated to I(1,3,4)P3 by ITPK1 in the cytosol (in Synthesis of IP3 and IP4 in the cytosol)
Leads to: step 2

Step 2. I(3,4)P2 is dephosphorylated to I3P by INPP4A/B in the cytosol
Inputs: I(3,4)P2 + H2O
Outputs: Pi + I3P
Compartment: cytosol
Enzyme or catalyst: INPP4A/B, inositol-3,4-bisphosphate 4-phosphatase activity (EC 3.1.3)
Where:
  I3P = 1D-myo-inositol 3-phosphate(2-)
  INPP4A/B = any of INPP4A, INPP4B
References, PMID: 9295334, 7608176
Leads to: step 4

Step 3. Glc6P is isomerised to I3P by ISYNA1 in the cytosol
Inputs: Glc6P
Outputs: I3P
Compartment: cytosol
Enzyme or catalyst: ISYNA1:NAD+, inositol-3-phosphate synthase activity (EC 5.5.1.4)
Where:
  Glc6P = D-glucopyranose 6-phosphate(2-)
  ISYNA1:NAD+ = complex of NAD, ISYNA1
References, PMID: 15024000
Leads to: step 4

Step 4. I3P is dephosphorylated to Ins by IMPA1/2 in the cytosol
Inputs: H2O + I3P
Outputs: Ins + Pi
Compartment: cytosol
Enzyme or catalyst: IMPA1/2, inositol monophosphate 3-phosphatase activity (EC 3.1.3.25)
Where:
  Ins = myo-inositol
  IMPA1/2 = any of IMPA1 dimer, IMPA2 dimer
  IMPA1 dimer = complex of 2 IMPA1:Mg2+
  IMPA1:Mg2+ = complex of IMPA1, Mg2+
  IMPA2 dimer = complex of 2 IMPA2:Mg2+
  IMPA2:Mg2+ = complex of IMPA2, Mg2+
References, PMID: 17068342
Leads to: step 5

Step 5. MIOX oxidises Ins to GlcA
Inputs: O2 + Ins
Outputs: H+ + H2O + GlcA
Compartment: cytosol
Enzyme or catalyst: MIOX:2xFe2+, inositol oxygenase activity (EC 1.13.99.1)
Where:
  GlcA = D-glucopyranuronate
  MIOX:2xFe2+ = complex of MIOX, 2 Fe2+
References, PMID: 15504367, 18364358

Step 6. I(1,4,5)P3 is dephosphorylated to I(1,4)P2 by INPP5A/B at the plasma membrane
Inputs: IP3 + H2O
Outputs: Pi + I(1,4)P2
Compartment: cytosol
Enzyme or catalyst: INPP5A/B [plasma membrane], inositol-1,4,5-trisphosphate 5-phosphatase activity (EC 3.1.3.56)
Where:
  IP3 = 1D-myo-inositol 1,4,5-trisphosphate(6-)
  I(1,4)P2 = 1D-myo-inositol 1,4-bisphosphate(4-)
  INPP5A/B = any of INPP5A, INPP5B(1-990)
References, PMID: 7721860, 15474001, 1718960, 8006039
Follows, from another pathway: PI(4,5)P2 is hydrolysed to I(1,4,5)P3 and DAG by cytosolic PLC[2] at the plasma membrane (in Synthesis of IP3 and IP4 in the cytosol); PI(4,5)P2 is hydrolysed to I(1,4,5)P3 and DAG by tethered PLC[1] at the plasma membrane (in Synthesis of IP3 and IP4 in the cytosol); PL(C)D4:3xCa2+ hydrolse PI(4,5)P2 to I(1,4,5)P3 and DAG at the ER membrane (in Synthesis of IP3 and IP4 in the cytosol); I(1,3,4,5)P4 is dephosphorylated to I(1,4,5)P3 by PTEN in the cytosol (in Synthesis of IP3 and IP4 in the cytosol)
Leads to: step 8

Step 7. I(1,4,5)P3 is dephosphorylated to I(1,4)P2 by INPP5(4) in the cytosol
Inputs: IP3 + H2O
Outputs: Pi + I(1,4)P2
Compartment: cytosol
Enzyme or catalyst: INPP5(4), inositol-1,4,5-trisphosphate 5-phosphatase activity (EC 3.1.3.56)
Where:
  INPP5(4) = any of OCRL, INPP5J, SYNJ1
References, PMID: 15474001, 10593988, 7761412, 9430698
Follows, from another pathway: PI(4,5)P2 is hydrolysed to I(1,4,5)P3 and DAG by cytosolic PLC[2] at the plasma membrane (in Synthesis of IP3 and IP4 in the cytosol); PI(4,5)P2 is hydrolysed to I(1,4,5)P3 and DAG by tethered PLC[1] at the plasma membrane (in Synthesis of IP3 and IP4 in the cytosol); PL(C)D4:3xCa2+ hydrolse PI(4,5)P2 to I(1,4,5)P3 and DAG at the ER membrane (in Synthesis of IP3 and IP4 in the cytosol); I(1,3,4,5)P4 is dephosphorylated to I(1,4,5)P3 by PTEN in the cytosol (in Synthesis of IP3 and IP4 in the cytosol)
Leads to: step 8

Step 8. I(1,4)P2 is dephosphorylated to I4P by INPP1 in the cytosol
Inputs: H2O + I(1,4)P2
Outputs: Pi + I4P
Compartment: cytosol
Enzyme or catalyst: INPP1:Mg2+, inositol-1,4-bisphosphate 1-phosphatase activity (EC 3.1.3.57)
Where:
  I4P = 1D-myo-inositol 4-phosphate(2-)
References, PMID: 8390685
Leads to: step 9

Step 9. I4P is dephosphorylated to Ins by IMPA1/2 in the cytosol
Inputs: H2O + I4P
Outputs: Ins + Pi
Compartment: cytosol
Enzyme or catalyst: IMPA1/2, inositol monophosphate 4-phosphatase activity (EC 3.1.3.25)
References, PMID: 17068342

Step 10. I1P is dephosphorylated to Ins by IMPA1/2 in the cytosol
Inputs: I1P + H2O
Outputs: Ins + Pi
Compartment: cytosol
Enzyme or catalyst: IMPA1/2, inositol monophosphate 1-phosphatase activity (EC 3.1.3.25)
Where:
  I1P = 1D-myo-inositol 1-phosphate(2-)
References, PMID: 17068342, 1377913

Step 11. I(1,3,4)P3 is dephosphorylated to I(1,3)P2 by INPP4A/B in the cytosol
Inputs: H2O + I(1,3,4)P3
Outputs: Pi + I(1,3)P2
Compartment: cytosol
Enzyme or catalyst: INPP4A/B, inositol-1,3,4-trisphosphate 4-phosphatase activity (EC 3.1.3)
Where:
  I(1,3)P2 = 1D-myo-inositol 1,3-biphosphate(4-)
References, PMID: 9295334, 7608176
Follows, from another pathway: I(1,3,4,5)P4 is dephosphorylated to I(1,3,4)P3 by INPP5[3]/ITPK1 in the cytosol (in Synthesis of IP3 and IP4 in the cytosol); I(1,3,4,5)P4 is dephosphorylated to I(1,3,4)P3 by INPP5B at the plasma membrane (in Synthesis of IP3 and IP4 in the cytosol); I(1,3,4,6)P4 is dephosphorylated to I(1,3,4)P3 by ITPK1 in the cytosol (in Synthesis of IP3 and IP4 in the cytosol)

Participating genes (12): IMPA1, IMPA2, INPP1, INPP4A, INPP4B, INPP5A, INPP5B, INPP5J, ISYNA1, MIOX, OCRL, SYNJ1